# Glutathione metabolism - Xenorhabdus griffiniae
KEGG pathway xgr00480
Organism: Xenorhabdus griffiniae (Prokaryotes > Bacteria > Enterobacteria > Xenorhabdus)
Derived from the reference map by orthology, which does not show that the pathway is active here.
Only part of this genome's gene assignments is listed here.
Class: Metabolism > Metabolism of other amino acids

[Glutathione biosynthesis, glutamate => glutathione (module M00118, complete in this genome)]
1. L-Glutamate => gamma-L-Glutamyl-L-cysteine. ATP + L-Glutamate + L-Cysteine <=> ADP + Orthophosphate + gamma-L-Glutamyl-L-cysteine (R00894, EC 6.3.2.2). Catalysed by glutamate---cysteine ligase: gshA (QL128_14280).
2. gamma-L-Glutamyl-L-cysteine => Glutathione. ATP + gamma-L-Glutamyl-L-cysteine + Glycine <=> ADP + Orthophosphate + Glutathione (R00497, EC 6.3.2.3). Catalysed by glutathione synthase: gshB (QL128_14510).

[Further reactions]
5-Oxoproline => L-Glutamate. ATP + 5-Oxoproline + 2 H2O <=> ADP + Orthophosphate + L-Glutamate (R00251, EC 3.5.2.9). Catalysed by 5-oxoprolinase (ATP-hydrolysing) subunit A: QL128_01885.
NADPH + Glutathione disulfide => NADP+ + Glutathione. 2 Glutathione + NADP+ <=> Glutathione disulfide + NADPH + H+ (R00115, EC 1.8.1.7). Catalysed by glutathione reductase (NADPH): gorA (QL128_01465).
Glutathione => Cys-Gly + L-Glutamate. Glutathione + H2O <=> Cys-Gly + L-Glutamate (R00494, EC 3.4.19.13). Catalysed by gamma-glutamyltranspeptidase / glutathione hydrolase: ggt (QL128_17090).
Cys-Gly => Glycine + L-Cysteine. Cys-Gly + H2O <=> L-Cysteine + Glycine (R00899, EC 3.4.11.1, 3.4.11.2, 3.4.11.23, 3.4.13.-). Catalysed by leucyl aminopeptidase: pepA (QL128_18275); aminopeptidase N: pepN (QL128_12535); dipeptidase D: pepD (QL128_14370); PepB aminopeptidase: pepB (QL128_06475).
Glutathione + L-Amino acid => (5-L-Glutamyl)-L-amino acid + Cys-Gly. Glutathione + L-Amino acid <=> Cys-Gly + (5-L-Glutamyl)-L-amino acid (R01262, EC 2.3.2.2). Catalysed by gamma-glutamyltranspeptidase / glutathione hydrolase: ggt.
RX + Glutathione => R-S-Glutathione. RX + Glutathione <=> Halide + R-S-Glutathione (R03522, EC 2.5.1.18). Catalysed by glutathione S-transferase: QL128_05150, QL128_09900, QL128_12840.
R-S-Glutathione => R-S-Cysteinylglycine + L-Glutamate. R-S-Glutathione + H2O <=> R-S-Cysteinylglycine + L-Glutamate (R03916, EC 2.3.2.2). Catalysed by gamma-glutamyltranspeptidase / glutathione hydrolase: ggt.
R-S-Cysteinylglycine => S-Substituted L-cysteine + Glycine. R-S-Cysteinylglycine + H2O <=> S-Substituted L-cysteine + Glycine (R04951, EC 3.4.11.1, 3.4.11.2, 3.4.11.23, 3.4.13.-). Catalysed by leucyl aminopeptidase: pepA; aminopeptidase N: pepN; dipeptidase D: pepD; PepB aminopeptidase: pepB.
NADP+ => NADPH. Isocitrate + NADP+ <=> 2-Oxoglutarate + CO2 + NADPH + H+ (R00267, EC 1.1.1.42). Catalysed by isocitrate dehydrogenase: icd (QL128_07785).
NADP+ => NADPH. 6-Phospho-D-gluconate + NADP+ <=> D-Ribulose 5-phosphate + CO2 + NADPH + H+ (R01528, EC 1.1.1.44). Catalysed by 6-phosphogluconate dehydrogenase: gndA (QL128_12905).
NADP+ => NADPH. beta-D-Glucose 6-phosphate + NADP+ <=> D-Glucono-1,5-lactone 6-phosphate + NADPH + H+ (R02736, EC 1.1.1.363, 1.1.1.49). Catalysed by glucose-6-phosphate 1-dehydrogenase: zwf (QL128_10760).
Putrescine => Spermidine. S-Adenosylmethioninamine + Putrescine <=> 5'-Methylthioadenosine + Spermidine (R01920, EC 2.5.1.16). Catalysed by spermidine synthase: speE (QL128_03900).
Cadaverine => Aminopropylcadaverine. S-Adenosylmethioninamine + Cadaverine <=> 5'-Methylthioadenosine + Aminopropylcadaverine (R08359, EC 2.5.1.16). Catalysed by spermidine synthase: speE.

[Modules complete in this genome]
Glutathione biosynthesis, glutamate => glutathione (M00118)
